Organism: Verticillium alfalfae VaMs.102. Proteins placed by automatic annotation (unreviewed entries).

Sub-pathway: L-glutamate from L-proline
Step 2 of 2: L-glutamate gamma-semialdehyde dehydrogenase (EC 1.2.1.88). Genes: VDBG_06058 (C9SMD4), VDBG_06354 (C9SN79)
  L-glutamate 5-semialdehyde + NAD(+) + H2O = L-glutamate + NADH + 2 H(+) [RHEA:30235]

Pathway: L-proline degradation into L-glutamate (amino-acid degradation) in Verticillium alfalfae VaMs.102.
